EMBL GEMs Streptomyces melanosporofaciens DSM 40318: Glucan Metabolism
Organism: Streptomyces melanosporofaciens DSM 40318
5 reactions and 4 genes.
The model file names no subsystems; reactions are grouped by the subsystem or pathway that their identifiers have in BiGG, VMH, KEGG or MetaCyc, so a group may be only a fragment of its pathway.

1. Glucan hydrolysis by beta-1,4- and beta-1,3 glucosidase (GLS)
   3 H2O + Beta-1,3/1,4-glucan (Barley, n=4, Glc beta1->3,4 Glc) → 4 D-Glucose  (cytosol)
   Genes: WP_093459713.1 or WP_093461498.1 or WP_093466346.1

2. Glucan hydrolysis by beta-1,4- and beta-1,3 glucosidase (GLS2)
   5 H2O + Beta-1,3/1,4-glucan (Barley, n=6, Glc beta1->3,4 Glc) → 6 D-Glucose  (cytosol)
   Genes: WP_093459713.1 or WP_093461498.1 or WP_093466346.1

3. Glucan hydrolysis by beta-1,4- and beta-1,3 glucosidase (GLS2e)
   249 H2O + Beta-1,3/1,4-glucan (Barley, n=1500, Glc beta1->3,4 Glc) → 250 Beta-1,3/1,4-glucan (Barley, n=6, Glc beta1->3,4 Glc)  (extracellular space)
   Genes: WP_093470621.1

4. Glucan hydrolysis by beta-1,4- and beta-1,3 glucosidase (GLS3e)
   309 H2O + Beta-1,3/1,4-glucan (Barley, n=1500, Glc beta1->3,4 Glc) → 180 Beta-1,3/1,4-glucan (Barley, n=4, Glc beta1->3,4 Glc) + 130 Beta-1,3/1,4-glucan (Barley, n=6, Glc beta1->3,4 Glc)  (extracellular space)
   Genes: WP_093470621.1

5. Glucan hydrolysis by beta-1,4- and beta-1,3 glucosidase (GLSe)
   374 H2O + Beta-1,3/1,4-glucan (Barley, n=1500, Glc beta1->3,4 Glc) → 375 Beta-1,3/1,4-glucan (Barley, n=4, Glc beta1->3,4 Glc)  (extracellular space)
   Genes: WP_093470621.1

Genes: WP_093459713.1, WP_093461498.1, WP_093466346.1, WP_093470621.1